Pathway: Bacterial chemotaxis - Methanococcus vannielii
KEGG pathway mvn02030
Organism: Methanococcus vannielii (Prokaryotes > Archaea > Methanobacteriota > Methanococcus)
The steps and any description are KEGG's general ones. This genome's genes are matched to them by orthology.
Class: Cellular Processes > Cell motility

## Interactions and regulation (reference wiring, genes placed by orthology)
Mevan_0220 [cheA] activates Mevan_0256 [cheY] and Mevan_0219 [cheB] by phosphorylation.
Mevan_0219 [cheB] activates and inhibits Mevan_0137 [mcp] group (Mevan_0137 [mcp], Mevan_0222 [mcp], Mevan_1096 [mcp], Mevan_1402 [mcp]) by demethylation.
Mevan_0137 [mcp] group activates the complex of Mevan_0138 [cheW]/Mevan_0218 [cheW] + Mevan_0220 [cheA].
Mevan_0256 [cheY] dissociates from Mevan_0257 [cheC]/Mevan_0258 [cheC].
Mevan_0257 [cheC]/Mevan_0258 [cheC] binds Mevan_0221 [cheD].
Mevan_0221 [cheD] activates Mevan_0137 [mcp] group.
Mevan_0259 [cheR] activates and inhibits Mevan_0137 [mcp] group by methylation.

## Genes
Mevan_0137: methyl-accepting chemotaxis sensory transducer [K03406]
Mevan_0222: methyl-accepting chemotaxis sensory transducer [K03406]
Mevan_1096: methyl-accepting chemotaxis sensory transducer [K03406]
Mevan_1402: methyl-accepting chemotaxis sensory transducer [K03406]
Mevan_0220: CheA signal transduction histidine kinase [K03407; EC 2.7.13.3]
Mevan_0138: putative CheW protein [K03408]
Mevan_0218: putative CheW protein [K03408]
Mevan_0256: response regulator receiver protein [K03413]
Mevan_0257: CheC, inhibitor of MCP methylation [K03410]
Mevan_0258: CheC, inhibitor of MCP methylation [K03410]
Mevan_0219: response regulator receiver modulated CheB methylesterase [K03412; EC 3.1.1.61, 3.5.1.44]
Mevan_0221: CheD, stimulates methylation of MCP proteins [K03411; EC 3.5.1.44]
Mevan_0259: Protein-glutamate O-methyltransferase [K00575; EC 2.1.1.80]
